One subsystem of Path2Models BMID000000140999, a genome-scale metabolic model of Glaciecola sp. (strain 4H-3-7+YE-5): 13 reactions and 21 genes.
The model assigns no subsystems; reactions are grouped by the KEGG pathway of their KEGG reaction, so a group may be only a fragment of its pathway. Arrows are two-way because the pipeline did not curate directions.

1. R05146, EC 2.3.1.-
   (KDO)2-(lauroyl)-lipid IVA + holo-[acyl-carrier protein] <=> a dodecanoyl-[acp] + (KDO)2-lipid IVA  (intracellular)
   Genes: Glaag_1571 or Glaag_3596

2. CMP-3-deoxy-D-manno-oct-2-ulosonate:(KDO)-lipid IVA 3-deoxy-D-manno-oct-2-ulosonate transferase, EC 2.4.99.13
   H(+) + CMP + (KDO)2-lipid IVA <=> (KDO)-lipid IVA + CMP-3-deoxy-D-manno-octulosonate  (intracellular)
   Genes: Glaag_0062

3. CTP:3-deoxy-D-manno-octulosonate cytidylyltransferase, EC 2.7.7.38
   H(+) + diphosphate(3-) + CMP-3-deoxy-D-manno-octulosonate <=> CTP(3-) + 3-deoxy-D-manno-octulosonate  (intracellular)
   Genes: Glaag_1765 or MetaCyc_GH3Q_1816_MONOMER

4. 3-Deoxy-D-manno-octulosonate-8-phosphate 8-phosphohydrolase, EC 3.1.3.45
   phosphate + 3-deoxy-D-manno-octulosonate <=> 8-phosphonato-3-deoxy-D-manno-oct-2-ulosonate(3-) + H2O  (intracellular)
   Genes: Glaag_0641 or MetaCyc_GH3Q_663_MONOMER

5. phosphoenolpyruvate:D-arabinose-5-phosphate C-(1-carboxyvinyl)transferase (phosphate-hydrolysing, 2-carboxy-2-oxoethyl-forming), EC 2.5.1.55, 4.1.2.16
   D-arabinose 5-phosphate + H2O + phosphoenolpyruvate <=> 8-phosphonato-3-deoxy-D-manno-oct-2-ulosonate(3-) + phosphate  (intracellular)
   Genes: Glaag_2057 or MetaCyc_GH3Q_2111_MONOMER

6. CMP-3-deoxy-D-manno-oct-2-ulosonate:lipid IVA 3-deoxy-D-manno-oct-2-ulosonate transferase, EC 2.4.99.12
   H(+) + (KDO)-lipid IVA + CMP <=> lipid IVA(4-) + CMP-3-deoxy-D-manno-octulosonate  (intracellular)
   Genes: Glaag_0062

7. ATP:2,3,2',3'-tetrakis(3-hydroxytetradecanoyl)-D-glucosaminyl-beta-D-1,6-glucosaminyl-alpha-phosphate 4-O'-phosphotransferase, EC 2.7.1.130
   H(+) + lipid IVA(4-) + ADP <=> lipid A disaccharide + ATP  (intracellular)
   Genes: Glaag_1763 or MetaCyc_GH3Q_1814_MONOMER

8. UDP-2,3-bis(3-hydroxytetradecanoyl)glucosamine:2,3-bis-(3-hydroxytetradecanoyl)-alpha-D-glucosaminyl-1-phosphate 2,3-bis(3-hydroxytetradecanoyl)-glucosaminyltransferase, EC 2.4.1.182
   H(+) + lipid A disaccharide + UDP <=> UDP-2,3-bis(3-hydroxytetradecanoyl)-D-glucosamine(2-) + lipid X(2-)  (intracellular)
   Genes: Glaag_3141 or MetaCyc_GH3Q_3212_MONOMER

9. UDP-2,3-bis[(3R)-3-hydroxymyristoyl]-alpha-D-glucosamine 2,3-bis[(3R)-3-hydroxymyristoyl]-beta-D-glucosaminyl 1-phosphate phosphohydrolase, EC 3.6.1.54
   2 H(+) + lipid X(2-) + UMP(2-) <=> UDP-2,3-bis(3-hydroxytetradecanoyl)-D-glucosamine(2-) + H2O  (intracellular)
   Genes: Glaag_1876 or MetaCyc_GH3Q_1927_MONOMER

10. (3R)-3-hydroxymyristoyl-[acyl-carrier protein]:UDP-3-O-[(3R)-3-hydroxymyristoyl]-alpha-D-glucosamine N-acetyltransferase, EC 2.3.1.191
   UDP-2,3-bis(3-hydroxytetradecanoyl)-D-glucosamine(2-) + holo-[acyl-carrier protein] <=> (3R)-3-Hydroxytetradecanoyl-[acyl-carrier protein] + UDP-3-O-[(3R)-3-hydroxytetradecanoyl]-D-glucosamine(1-)  (intracellular)
   Genes: Glaag_3144

11. (R)-3-Hydroxytetradecanoly-[acyl-carrier-protein]:UDP-N-acetyl-glucosamine 3-O-(3-hydroxytetradecanoyl)transferase, EC 2.3.1.129
   UDP-3-O-[(3R)-3-hydroxytetradecanoyl]-N-acetyl-alpha-D-glucosamine + holo-[acyl-carrier protein] <=> (3R)-3-Hydroxytetradecanoyl-[acyl-carrier protein] + UDP-N-acetyl-alpha-D-glucosamine(2-)  (intracellular)
   Genes: Glaag_3142

12. UDP-3-O-[(3R)-3-hydroxymyristoyl]-N-acetylglucosamine amidohydrolase, EC 3.5.1.108
   H2O + UDP-3-O-[(3R)-3-hydroxytetradecanoyl]-N-acetyl-alpha-D-glucosamine <=> UDP-3-O-[(3R)-3-hydroxytetradecanoyl]-D-glucosamine(1-) + acetate  (intracellular)
   Genes: Glaag_0851 or MetaCyc_GH3Q_876_MONOMER

13. ATP:(KDO)-lipid IVA 3-deoxy-alpha-D-manno-oct-2-ulopyranose 4-phosphotransferase, EC 2.7.1.166
   H(+) + 4-phospho-(KDO)-lipid IVA + ADP <=> (KDO)-lipid IVA + ATP  (intracellular)
   Genes: Glaag_0060 or MetaCyc_GH3Q_65_MONOMER

Subsystem: Lipopolysaccharide biosynthesis